# Cell cycle organisation > mitosis and meiosis > meiotic recombination > DNA strand exchange > HOP2-MND1 presynaptic filament stabilization complex

Organism: Zoysia japonica ssp. nagirizaki
Source: MapMan bin assignment (PLAZA 5.0)

Cell cycle organisation > mitosis and meiosis > meiotic recombination > DNA strand exchange > HOP2-MND1 presynaptic filament stabilization complex > component MND1 (1):
- Zjn_sc00035.1.g00610.1.sm.mkhc

Identifier: 13.3.5.4.5
Parent bin: Cell cycle organisation > mitosis and meiosis > meiotic recombination > DNA strand exchange
Child terms with annotated genes: Cell cycle organisation > mitosis and meiosis > meiotic recombination > DNA strand exchange > HOP2-MND1 presynaptic filament stabilization complex > component MND1 (1)
